Thiamine diphosphate biosynthesis in Tistrella mobilis KA081020-065

Class: Cofactor biosynthesis. Proteins placed by automatic annotation (unreviewed entries).

Sub-pathway: 4-methyl-5-(2-phosphoethyl)-thiazole from 5-(2-hydroxyethyl)-4-methylthiazole
Step 1 of 1: hydroxyethylthiazole kinase (EC 2.7.1.50). Genes: thiM (TMO_3178, I3TQH8)
  5-(2-hydroxyethyl)-4-methylthiazole + ATP = 4-methyl-5-(2-phosphooxyethyl)-thiazole + ADP + H(+) [RHEA:24212]

Sub-pathway: thiamine phosphate from 4-amino-2-methyl-5-diphosphomethylpyrimidine and 4-methyl-5-(2-phosphoethyl)-thiazole
Step 1 of 1: thiamine phosphate synthase (EC 2.5.1.3). Genes: thiE (TMO_0880, I3TIY1)
  4-methyl-5-(2-phosphooxyethyl)-thiazole + 4-amino-2-methyl-5-(diphosphooxymethyl)pyrimidine + H(+) = thiamine phosphate + diphosphate [RHEA:22328]
  2-(2-carboxy-4-methylthiazol-5-yl)ethyl phosphate + 4-amino-2-methyl-5-(diphosphooxymethyl)pyrimidine + 2 H(+) = thiamine phosphate + CO2 + diphosphate [RHEA:47848]
  2-[(2R,5Z)-2-carboxy-4-methylthiazol-5(2H)-ylidene]ethyl phosphate + 4-amino-2-methyl-5-(diphosphooxymethyl)pyrimidine + 2 H(+) = thiamine phosphate + CO2 + diphosphate [RHEA:47844]
Step 1 of 1: thiamine phosphate synthase (EC 2.5.1.3). Genes: thiE (TMO_3177, I3TQH7)
  2-(2-carboxy-4-methylthiazol-5-yl)ethyl phosphate + 4-amino-2-methyl-5-(diphosphooxymethyl)pyrimidine + 2 H(+) = thiamine phosphate + CO2 + diphosphate [RHEA:47848]
  4-methyl-5-(2-phosphooxyethyl)-thiazole + 4-amino-2-methyl-5-(diphosphooxymethyl)pyrimidine + H(+) = thiamine phosphate + diphosphate [RHEA:22328]
  2-[(2R,5Z)-2-carboxy-4-methylthiazol-5(2H)-ylidene]ethyl phosphate + 4-amino-2-methyl-5-(diphosphooxymethyl)pyrimidine + 2 H(+) = thiamine phosphate + CO2 + diphosphate [RHEA:47844]

Sub-pathway: thiamine diphosphate from thiamine phosphate
Step 1 of 1: thiamine-phosphate kinase (EC 2.7.4.16). Genes: thiL (TMO_1818, I3TLL9)
  thiamine phosphate + ATP = thiamine diphosphate + ADP [RHEA:15913]

Not placed at a step:
Member: thiazole synthase (EC 2.8.1.10). Genes: thiG (TMO_c0730, I3TX52)
  [ThiS sulfur-carrier protein]-C-terminal-Gly-aminoethanethioate + 2-iminoacetate + 1-deoxy-D-xylulose 5-phosphate = [ThiS sulfur-carrier protein]-C-terminal Gly-Gly + 2-[(2R,5Z)-2-carboxy-4-methylthiazol-5(2H)-ylidene]ethyl phosphate + 2 H2O + H(+) [RHEA:26297]
Member: aminopyrimidine aminohydrolase (EC 3.5.99.2). Genes: TMO_0834 (I3TIT5), TMO_c0587 (I3TWQ9)
  4-amino-5-aminomethyl-2-methylpyrimidine + H2O = 4-amino-5-hydroxymethyl-2-methylpyrimidine + NH4(+) [RHEA:31799]
  thiamine + H2O = 5-(2-hydroxyethyl)-4-methylthiazole + 4-amino-5-hydroxymethyl-2-methylpyrimidine + H(+) [RHEA:17509]
Other members. Genes: thiD (TMO_0914, I3TJ15), TMO_0915 (I3TJ16)
